One subsystem of AGORA2 Salmonella enterica subsp enterica serovar Typhimurium str TN061786, a genome-scale metabolic model of Salmonella enterica subsp enterica serovar Typhimurium str TN061786, version 2.01: 8 reactions and 6 genes.

1. N-Acetyl-D-galactosaminyl-(N-acetylneuraminyl)-D-galactosyl-D-glucosylceramide Hydrolase
   N-Acetyl-D-galactosaminyl-1,4-beta-N-acetylneuraminyl-2,3-alpha-D- galactosyl-1,4-beta-D-glucosylceramide + H2O <-> N-acetylneuraminate + GA2  (cytosol)
   Genes: AX02_RS24205 or WP_000871560.1

2. (N-Acetylneuraminyl)-D-galactosyl-D-glucosylceramide hydrolase
   beta-D-Galactosyl-1,4-beta-D-glucosylceramide + N-acetylneuraminate <-> alpha-N-acetylneuraminosyl-(2->3)-beta-D-galactosyl-(1->4)-beta-D-glucosylceramide(1-) + H2O  (cytosol)
   Genes: AX02_RS24205 or WP_000871560.1

3. Sialidase, Cytosol (Neu2)
   N-acetylneuraminosyl-D-galactosyl-N-acetyl-D-galactosaminyl-(N-acetylneuraminosyl)-D-galactosyl-D-glucosylceramide dianion + H2O -> N-acetylneuraminate + ganglioside GM1  (cytosol)
   Genes: WP_000871560.1 or AX02_RS24205

4. Serine C-Palmitoyltransferase, EC 2.3.1.50
   H+ + Palmitoyl-CoA (n-C16:0CoA) + L-serine -> (2S)-1-hydroxy-3-oxooctadecan-2-aminium + CO2 + CoA  (cytosol)
   Genes: WP_000149714.1

5. S-Adenosyl-L-Methionine:Methylethanolamine Phosphate N-Methyltransferase, EC 2.1.1.103
   N-methylethanolaminium phosphate(1-) + S-Adenosyl-L-methionine <-> Phosphodimethylethanolamine + S-Adenosyl-L-homocysteine + 2 H+  (cytosol)
   Genes: WP_000138962.1

6. S-Adenosyl-L-Methionine:Phosphodimethylethanolamine N-Methyltransferase, EC 2.1.1.103
   Phosphodimethylethanolamine + S-Adenosyl-L-methionine <-> S-Adenosyl-L-homocysteine + choline phosphate(1-)  (cytosol)
   Genes: WP_000138962.1

7. Sphingomyelin Phosphodiesterase, EC 3.1.4.12
   H2O + sphingomyelin betaine -> choline phosphate(1-) + N-acylsphingosine + H+  (cytosol)
   Genes: AX02_RS02720

8. Sphingomyelin Synthase (Homo Sapiens)
   N-acylsphingosine + Phosphatidylcholine -> diglyceride + sphingomyelin betaine  (cytosol)
   Genes: WP_000458893.1

Genes: AX02_RS24205, WP_000871560.1, AX02_RS02720, WP_000149714.1, WP_000458893.1, WP_000138962.1

Subsystem: Sphingolipid metabolism